TNFRSF1A
Organism: Homo sapiens
Evidence: text mining, prediction, high-throughput screens or automatic expansion of pathway diagrams; not curated as such by hand
Identifier: P19438
Protein name: Tumor necrosis factor receptor superfamily member 1A

Text-mined or predicted regulation:
- CEBPG (CCAAT/enhancer-binding protein gamma) induces transcription of TNFRSF1A [ExTRI; PMID 19523687]
- ETV4 (ETS translocation variant 4) induces transcription of TNFRSF1A [GEREDB; PMID 17410536]
- FOXO3 (Forkhead box protein O3) induces transcription of TNFRSF1A [ExTRI; PMID 19473970]
- NCOA2 (Nuclear receptor coactivator 2) induces transcription of TNFRSF1A [ExTRI; PMID 15698540]
- NFKB1 (Nuclear factor NF-kappa-B p105 subunit) induces transcription of TNFRSF1A [ExTRI; PMID 18990758]
- NFKB1 complex induces transcription of TNFRSF1A [ExTRI; PMID 20156456]
- NFKB1+NFKB2 complex induces transcription of TNFRSF1A [ExTRI; PMID 20156456]
- NFKB1+REL complex induces transcription of TNFRSF1A [ExTRI; PMID 20156456]
- NFKB1+RELA complex induces transcription of TNFRSF1A [ExTRI; PMID 20156456]
- NFKB1+RELB complex induces transcription of TNFRSF1A [ExTRI; PMID 20156456]
- NFKB2 complex induces transcription of TNFRSF1A [ExTRI; PMID 20156456]
- NFKB2+REL complex induces transcription of TNFRSF1A [ExTRI; PMID 20156456]
- NFKB2+RELA complex induces transcription of TNFRSF1A [ExTRI; PMID 20156456]
- NFKB2+RELB complex induces transcription of TNFRSF1A [ExTRI; PMID 20156456]
- REL (Proto-oncogene c-Rel) induces transcription of TNFRSF1A [ExTRI; PMID 18990758]
- REL complex induces transcription of TNFRSF1A [ExTRI; PMID 20156456]
- RELA complex induces transcription of TNFRSF1A [ExTRI; PMID 20156456]
- RELA (Transcription factor p65) induces transcription of TNFRSF1A [ExTRI; PMID 21573233]
- RELA+RELB complex induces transcription of TNFRSF1A [ExTRI; PMID 20156456]
- RELB complex induces transcription of TNFRSF1A [ExTRI; PMID 20156456]
- REL+RELA complex induces transcription of TNFRSF1A [ExTRI; PMID 20156456]
- REL+RELB complex induces transcription of TNFRSF1A [ExTRI; PMID 20156456]
- STAT1 (Signal transducer and activator of transcription 1-alpha/beta) induces transcription of TNFRSF1A [ENCODE-proximal, ExTRI, PAZAR, ReMap, DoRothEA confidence B; PMID 23376950]
- TP53 (Cellular tumor antigen p53) induces transcription of TNFRSF1A [GEREDB; PMID 11314015]
- Transcription factors without a cited paper, each regulates transcription of TNFRSF1A: BACH1 [ARACNe-GTEx, PAZAR, DoRothEA confidence D]; CEBPD, SMAD3 [ARACNe-GTEx, ReMap, DoRothEA confidence C]; CTCF [ENCODE-distal, PAZAR, DoRothEA confidence D]; E2F1, EGR1, GATA3, HNF4A, TAL1, TFAP2C [PAZAR, DoRothEA confidence D]; E2F7, ELF1, ETV1, FOXP2, KLF5, LYL1, MAF, MAZ, MYNN, SP1, ZC3H8 [ReMap, DoRothEA confidence D]; EP300, JUN, MAX, YY1 [ENCODE-distal]; ETS1, VDR [PAZAR, ReMap, DoRothEA confidence B]; FOS, NR3C1, STAT3 [ENCODE-proximal]; GATA2 [ENCODE-distal, ENCODE-proximal, PAZAR, DoRothEA confidence D]; ZNF263 [ENCODE-proximal, PAZAR, DoRothEA confidence D]
- Phosphorylation at Ser381 by TNF [REACH, Sparser; PMID 21724995]